Glyoxylate and dicarboxylate metabolism in Oleispira sp.
Subsystem of Oleispira_sp__MAG_02__testmultiplegenomes_RAST_fbamodel_SEED_model (TheMEMOLab/SalmonMicrobialGenomeAtlas_SMGA), a genome-scale metabolic model of Oleispira sp.. It holds 5 reactions and 9 genes.
The model file names no subsystems; reactions are grouped by the subsystem or pathway that their identifiers have in BiGG, VMH, KEGG or MetaCyc, so a group may be only a fragment of its pathway.

- 2 H2O + O2 -> 2 H2O2 in the cytosol_0. hydrogen-peroxide:hydrogen-peroxide oxidoreductase (EC 1.11.1.21, 1.11.1.6), encoded by Oleispira_sp._MAG_02__testmultiplegenomes.RAST.CDS.221.
- Hydroxypyruvate <-> Tartronate semialdehyde in the cytosol_0. hydroxypyruvate aldose ketose isomerase (EC 5.3.1.22), encoded by Oleispira_sp._MAG_02__testmultiplegenomes.RAST.CDS.73 or Oleispira_sp._MAG_02__testmultiplegenomes.RAST.CDS.2548.
- H2O + 10-Formyltetrahydrofolate -> Formate + H+ + Tetrahydrofolate in the cytosol_0. 10-Formyltetrahydrofolate amidohydrolase (EC 3.5.1.10), encoded by Oleispira_sp._MAG_02__testmultiplegenomes.RAST.CDS.2105 or Oleispira_sp._MAG_02__testmultiplegenomes.RAST.CDS.2329.
- 2 L-Glutamate + 2 Oxidizedferredoxin <-> 2-Oxoglutarate + L-Glutamine + 2 H+ + 2 Reducedferredoxin in the cytosol_0. L-Glutamate:ferredoxin oxidoreductase (transaminating) (EC 1.4.7.1), encoded by Oleispira_sp._MAG_02__testmultiplegenomes.RAST.CDS.1447.
- H2O + 2-Phosphoglycolate -> Phosphate + Glycolate in the cytosol_0. 2-Phosphoglycolate phosphohydrolase (EC 3.1.3.18), encoded by Oleispira_sp._MAG_02__testmultiplegenomes.RAST.CDS.168 or Oleispira_sp._MAG_02__testmultiplegenomes.RAST.CDS.129 or Oleispira_sp._MAG_02__testmultiplegenomes.RAST.CDS.129 or Oleispira_sp._MAG_02__testmultiplegenomes.RAST.CDS.425.